Organism: Mus musculus (translated from human by orthology)

Regulation collected from pathway and interaction resources:
1. Atm (Serine-protein kinase ATM) acts on [this gene product] [SPIKE; PMID 17525332]
2. Ar (Androgen receptor) regulates transcription of [this gene product] [HTRIdb; PMID 20610535]
3. Foxp3 (Forkhead box protein P3) regulates transcription of [this gene product] [HTRIdb; PMID 20554955]
4. Binding partners, no direction known: Mfsd5 [HuRI, IntAct; PMID 32296183]; Nsf [SPIKE; PMID 20562859]; Stx18 [HINT, IntAct; PMID 19369418, 33961781, 35271311]; Stx1a [HINT, HuRI; PMID 24705552]; Stx4 [HINT, HuRI, IntAct; PMID 22153078, 32296183]; Stx5 [HINT, HPRD, IntAct, Lit-BM-17, SPIKE; PMID 22153078, 24705552, 33961781, 35271311, 11035026, 9166403, 15029241, 16189514]

Target: Sec22b
Identifier: O08547
Protein name: Vesicle-trafficking protein SEC22b